CDP-diacylglycerol biosynthesis in Methylocella silvestris BL2

Class: Phospholipid metabolism. Proteins placed by automatic annotation (unreviewed entries).

Sub-pathway: CDP-diacylglycerol from sn-glycerol 3-phosphate
Step 3 of 3: phosphatidate cytidylyltransferase (EC 2.7.7.41). Genes: Msil_3834 (B8EMN7)
  a 1,2-diacyl-sn-glycero-3-phosphate + CTP + H(+) = a CDP-1,2-diacyl-sn-glycerol + diphosphate [RHEA:16229]
